# Fatty acid elongation - Anneissia japonica (feather star)
KEGG pathway ajc00062
Organism: Anneissia japonica (feather star) (Eukaryotes > Animals > other Deuterostomes > Echinoderms)
Derived from the reference map by orthology, which does not show that the pathway is active here.
Class: Metabolism > Lipid metabolism

## Fatty acid elongation in mitochondria (module M00085, complete in this genome)
1) Acyl-CoA + Acetyl-CoA => 3-Oxoacyl-CoA. Acyl-CoA + Acetyl-CoA <=> CoA + 3-Oxoacyl-CoA (R00391, EC 2.3.1.16). Catalysed by acetyl-CoA acyltransferase 2: 117100538; acetyl-CoA acyltransferase: 117104140.
2) 3-Oxoacyl-CoA <=> (3S)-3-Hydroxyacyl-CoA. (3S)-3-Hydroxyacyl-CoA + NAD+ <=> 3-Oxoacyl-CoA + NADH + H+ (R01778, EC 1.1.1.211, 1.1.1.35). Catalysed by 3-hydroxyacyl-CoA dehydrogenase: 117109926; enoyl-CoA hydratase / long-chain 3-hydroxyacyl-CoA dehydrogenase: 117104139.
3) (3S)-3-Hydroxyacyl-CoA <=> trans-2,3-Dehydroacyl-CoA. (3S)-3-Hydroxyacyl-CoA <=> trans-2,3-Dehydroacyl-CoA + H2O (R02685, EC 4.2.1.17). Catalysed by enoyl-CoA hydratase: 117104775; enoyl-CoA hydratase / long-chain 3-hydroxyacyl-CoA dehydrogenase: 117104139.
4) trans-2,3-Dehydroacyl-CoA => Acyl-CoA. Acyl-CoA + NADP+ <=> trans-2,3-Dehydroacyl-CoA + NADPH + H+ (R07162, EC 1.3.1.38). Catalysed by mitochondrial enoyl-[acyl-carrier protein] reductase / trans-2-enoyl-CoA reductase: 117119803.
5) From the substrate of step 1: Butanoyl-CoA + Acetyl-CoA => 3-Oxohexanoyl-CoA. Acetyl-CoA + Butanoyl-CoA <=> CoA + 3-Oxohexanoyl-CoA (R01177, EC 2.3.1.16). Catalysed by acetyl-CoA acyltransferase 2: 117100538; acetyl-CoA acyltransferase: 117104140.
6) 3-Oxohexanoyl-CoA <=> (S)-Hydroxyhexanoyl-CoA. (S)-Hydroxyhexanoyl-CoA + NAD+ <=> 3-Oxohexanoyl-CoA + NADH + H+ (R04748, EC 1.1.1.211, 1.1.1.35). Catalysed by 3-hydroxyacyl-CoA dehydrogenase: 117109926; enoyl-CoA hydratase / long-chain 3-hydroxyacyl-CoA dehydrogenase: 117104139.
7) (S)-Hydroxyhexanoyl-CoA <=> trans-Hex-2-enoyl-CoA. (S)-Hydroxyhexanoyl-CoA <=> trans-Hex-2-enoyl-CoA + H2O (R04749, EC 4.2.1.17). Catalysed by enoyl-CoA hydratase: 117104775; enoyl-CoA hydratase / long-chain 3-hydroxyacyl-CoA dehydrogenase: 117104139.
8) trans-Hex-2-enoyl-CoA => Hexanoyl-CoA. trans-Hex-2-enoyl-CoA + NADPH + H+ <=> Hexanoyl-CoA + NADP+ (R06985, EC 1.3.1.38). Catalysed by mitochondrial enoyl-[acyl-carrier protein] reductase / trans-2-enoyl-CoA reductase: 117119803.
9) Hexanoyl-CoA + Acetyl-CoA => 3-Oxooctanoyl-CoA. Hexanoyl-CoA + Acetyl-CoA <=> CoA + 3-Oxooctanoyl-CoA (R04747, EC 2.3.1.16). Catalysed by acetyl-CoA acyltransferase 2: 117100538; acetyl-CoA acyltransferase: 117104140.
10) 3-Oxooctanoyl-CoA <=> (S)-3-Hydroxyoctanoyl-CoA. (S)-3-Hydroxyoctanoyl-CoA + NAD+ <=> 3-Oxooctanoyl-CoA + NADH + H+ (R04745, EC 1.1.1.211, 1.1.1.35). Catalysed by 3-hydroxyacyl-CoA dehydrogenase: 117109926; enoyl-CoA hydratase / long-chain 3-hydroxyacyl-CoA dehydrogenase: 117104139.
11) (S)-3-Hydroxyoctanoyl-CoA <=> trans-Oct-2-enoyl-CoA. (S)-3-Hydroxyoctanoyl-CoA <=> trans-Oct-2-enoyl-CoA + H2O (R04746, EC 4.2.1.17). Catalysed by enoyl-CoA hydratase: 117104775; enoyl-CoA hydratase / long-chain 3-hydroxyacyl-CoA dehydrogenase: 117104139.
12) trans-Oct-2-enoyl-CoA => Octanoyl-CoA. Octanoyl-CoA + NADP+ <=> trans-Oct-2-enoyl-CoA + NADPH + H+ (R03776, EC 1.3.1.38). Catalysed by mitochondrial enoyl-[acyl-carrier protein] reductase / trans-2-enoyl-CoA reductase: 117119803.
13) Octanoyl-CoA + Acetyl-CoA => 3-Oxodecanoyl-CoA. Octanoyl-CoA + Acetyl-CoA <=> CoA + 3-Oxodecanoyl-CoA (R03778, EC 2.3.1.16). Catalysed by acetyl-CoA acyltransferase 2: 117100538; acetyl-CoA acyltransferase: 117104140.
14) 3-Oxodecanoyl-CoA <=> (S)-Hydroxydecanoyl-CoA. (S)-Hydroxydecanoyl-CoA + NAD+ <=> 3-Oxodecanoyl-CoA + NADH + H+ (R04743, EC 1.1.1.211, 1.1.1.35). Catalysed by 3-hydroxyacyl-CoA dehydrogenase: 117109926; enoyl-CoA hydratase / long-chain 3-hydroxyacyl-CoA dehydrogenase: 117104139.
15) (S)-Hydroxydecanoyl-CoA <=> trans-Dec-2-enoyl-CoA. (S)-Hydroxydecanoyl-CoA <=> trans-Dec-2-enoyl-CoA + H2O (R04744, EC 4.2.1.17). Catalysed by enoyl-CoA hydratase: 117104775; enoyl-CoA hydratase / long-chain 3-hydroxyacyl-CoA dehydrogenase: 117104139.
16) trans-Dec-2-enoyl-CoA => Decanoyl-CoA. Decanoyl-CoA + NADP+ <=> trans-Dec-2-enoyl-CoA + NADPH + H+ (R04753, EC 1.3.1.38). Catalysed by mitochondrial enoyl-[acyl-carrier protein] reductase / trans-2-enoyl-CoA reductase: 117119803.
17) Decanoyl-CoA + Acetyl-CoA => 3-Oxododecanoyl-CoA. Decanoyl-CoA + Acetyl-CoA <=> CoA + 3-Oxododecanoyl-CoA (R04742, EC 2.3.1.16). Catalysed by acetyl-CoA acyltransferase 2: 117100538; acetyl-CoA acyltransferase: 117104140.
18) 3-Oxododecanoyl-CoA <=> (S)-3-Hydroxydodecanoyl-CoA. (S)-3-Hydroxydodecanoyl-CoA + NAD+ <=> 3-Oxododecanoyl-CoA + NADH + H+ (R04741, EC 1.1.1.211, 1.1.1.35). Catalysed by 3-hydroxyacyl-CoA dehydrogenase: 117109926; enoyl-CoA hydratase / long-chain 3-hydroxyacyl-CoA dehydrogenase: 117104139.
19) (S)-3-Hydroxydodecanoyl-CoA <=> 2-trans-Dodecenoyl-CoA. (S)-3-Hydroxydodecanoyl-CoA <=> 2-trans-Dodecenoyl-CoA + H2O (R04170, EC 4.2.1.17). Catalysed by enoyl-CoA hydratase: 117104775; enoyl-CoA hydratase / long-chain 3-hydroxyacyl-CoA dehydrogenase: 117104139.
20) 2-trans-Dodecenoyl-CoA => Lauroyl-CoA. Lauroyl-CoA + NADP+ <=> 2-trans-Dodecenoyl-CoA + NADPH + H+ (R03856, EC 1.3.1.38). Catalysed by mitochondrial enoyl-[acyl-carrier protein] reductase / trans-2-enoyl-CoA reductase: 117119803.
21) Lauroyl-CoA + Acetyl-CoA => 3-Oxotetradecanoyl-CoA. Lauroyl-CoA + Acetyl-CoA <=> CoA + 3-Oxotetradecanoyl-CoA (R03858, EC 2.3.1.16). Catalysed by acetyl-CoA acyltransferase 2: 117100538; acetyl-CoA acyltransferase: 117104140.
22) 3-Oxotetradecanoyl-CoA <=> (S)-3-Hydroxytetradecanoyl-CoA. (S)-3-Hydroxytetradecanoyl-CoA + NAD+ <=> 3-Oxotetradecanoyl-CoA + NADH (R04739, EC 1.1.1.211, 1.1.1.35). Catalysed by 3-hydroxyacyl-CoA dehydrogenase: 117109926; enoyl-CoA hydratase / long-chain 3-hydroxyacyl-CoA dehydrogenase: 117104139.
23) (S)-3-Hydroxytetradecanoyl-CoA <=> trans-Tetradec-2-enoyl-CoA. (S)-3-Hydroxytetradecanoyl-CoA <=> trans-Tetradec-2-enoyl-CoA + H2O (R04740, EC 4.2.1.17). Catalysed by enoyl-CoA hydratase: 117104775; enoyl-CoA hydratase / long-chain 3-hydroxyacyl-CoA dehydrogenase: 117104139.
24) trans-Tetradec-2-enoyl-CoA => Tetradecanoyl-CoA. Tetradecanoyl-CoA + NADP+ <=> trans-Tetradec-2-enoyl-CoA + NADPH + H+ (R03989, EC 1.3.1.38). Catalysed by mitochondrial enoyl-[acyl-carrier protein] reductase / trans-2-enoyl-CoA reductase: 117119803.
25) Tetradecanoyl-CoA + Acetyl-CoA => 3-Oxopalmitoyl-CoA. Tetradecanoyl-CoA + Acetyl-CoA <=> CoA + 3-Oxopalmitoyl-CoA (R03991, EC 2.3.1.16). Catalysed by acetyl-CoA acyltransferase 2: 117100538; acetyl-CoA acyltransferase: 117104140.
26) 3-Oxopalmitoyl-CoA <=> (S)-3-Hydroxyhexadecanoyl-CoA. (S)-3-Hydroxyhexadecanoyl-CoA + NAD+ <=> 3-Oxopalmitoyl-CoA + NADH + H+ (R04737, EC 1.1.1.211, 1.1.1.35). Catalysed by 3-hydroxyacyl-CoA dehydrogenase: 117109926; enoyl-CoA hydratase / long-chain 3-hydroxyacyl-CoA dehydrogenase: 117104139.
27) (S)-3-Hydroxyhexadecanoyl-CoA <=> trans-Hexadec-2-enoyl-CoA. (S)-3-Hydroxyhexadecanoyl-CoA <=> trans-Hexadec-2-enoyl-CoA + H2O (R04738, EC 4.2.1.17). Catalysed by enoyl-CoA hydratase: 117104775; enoyl-CoA hydratase / long-chain 3-hydroxyacyl-CoA dehydrogenase: 117104139.
28) trans-Hexadec-2-enoyl-CoA => Palmitoyl-CoA. Palmitoyl-CoA + NADP+ <=> trans-Hexadec-2-enoyl-CoA + NADPH + H+ (R01278, EC 1.3.1.38). Catalysed by mitochondrial enoyl-[acyl-carrier protein] reductase / trans-2-enoyl-CoA reductase: 117119803.

## Further reactions
* Palmitoyl-CoA => Hexadecanoic acid. Palmitoyl-CoA + H2O <=> CoA + Hexadecanoic acid (R01274, EC 3.1.2.2, 3.1.2.22). Catalysed by palmitoyl-protein thioesterase: 117102563, 117122269; acyl-coenzyme A thioesterase 7: 117121393.
* Malonyl-CoA + Very-long-chain acyl-CoA => Very-long-chain 3-oxoacyl-CoA. Very-long-chain acyl-CoA + Malonyl-CoA <=> Very-long-chain 3-oxoacyl-CoA + CO2 + CoA (R10825, EC 2.3.1.199). Catalysed by elongation of very long chain fatty acids protein 6: 117118967, 117101639, 117122440, 117110039; elongation of very long chain fatty acids protein 4: 117106541, 117108268, 117108270, 117110137; elongation of very long chain fatty acids protein 7: 117112392.
* Very-long-chain 3-oxoacyl-CoA => Very-long-chain (3R)-3-hydroxyacyl-CoA. Very-long-chain (3R)-3-hydroxyacyl-CoA + NADP+ <=> Very-long-chain 3-oxoacyl-CoA + NADPH + H+ (R10826, EC 1.1.1.330). Catalysed by 17beta-estradiol 17-dehydrogenase / very-long-chain 3-oxoacyl-CoA reductase: 117117684, 117118572.
* Very-long-chain (3R)-3-hydroxyacyl-CoA => Very-long-chain trans-2,3-dehydroacyl-CoA. Very-long-chain (3R)-3-hydroxyacyl-CoA <=> Very-long-chain trans-2,3-dehydroacyl-CoA + H2O (R10827, EC 4.2.1.134). Catalysed by very-long-chain (3R)-3-hydroxyacyl-CoA dehydratase: 117103062.
* Very-long-chain trans-2,3-dehydroacyl-CoA => Long-chain acyl-CoA. Very-long-chain acyl-CoA + NADP+ <=> Very-long-chain trans-2,3-dehydroacyl-CoA + NADPH + H+ (R10828, EC 1.3.1.93). Catalysed by very-long-chain enoyl-CoA reductase: 117112920.
* Long-chain acyl-CoA => Long-chain fatty acid. Long-chain acyl-CoA + H2O <=> Long-chain fatty acid + CoA (R09450, EC 3.1.2.2). Catalysed by acyl-coenzyme A thioesterase 7: 117121393.

## Modules complete in this genome
* Fatty acid elongation in endoplasmic reticulum (M00415)
* Fatty acid elongation in mitochondria (M00085)
